Pentose phosphate pathway in Malikia granosa

Class: Carbohydrate degradation. Proteins placed by automatic annotation (unreviewed entries).

Sub-pathway: D-ribose 5-phosphate from D-ribulose 5-phosphate (non-oxidative stage)
Step 1 of 1: ribose-5-phosphate isomerase (EC 5.3.1.6). Genes: rpiA (C6P64_08485, A0A2S9K575)
  aldehydo-D-ribose 5-phosphate = D-ribulose 5-phosphate [RHEA:14657]

Sub-pathway: D-glyceraldehyde 3-phosphate and beta-D-fructose 6-phosphate from D-ribose 5-phosphate and D-xylulose 5-phosphate (non-oxidative stage)
Step 2 of 3: transaldolase (EC 2.2.1.2). Genes: tal (C6P64_05020, A0A2S9K731)
  D-sedoheptulose 7-phosphate + D-glyceraldehyde 3-phosphate = D-erythrose 4-phosphate + beta-D-fructose 6-phosphate [RHEA:17053]

Sub-pathway: D-ribulose 5-phosphate from D-glucose 6-phosphate (oxidative stage)
Step 1 of 3: glucose-6-phosphate dehydrogenase (NADP(+)) (EC 1.1.1.49); glucose-6-phosphate dehydrogenase [NAD(P)(+)] (EC 1.1.1.363). Genes: zwf (C6P64_12430, A0A2S9K373)
  D-glucose 6-phosphate + NADP(+) = 6-phospho-D-glucono-1,5-lactone + NADPH + H(+) [RHEA:15841]
Step 2 of 3: 6-phosphogluconolactonase (EC 3.1.1.31). Genes: pgl (C6P64_12425, A0A2S9K2Y9)
  6-phospho-D-glucono-1,5-lactone + H2O = 6-phospho-D-gluconate + H(+) [RHEA:12556]
